# Cell wall organisation > cellulose > cellulose modification

Organism: Hordeum vulgare
Source: MapMan bin assignment (PLAZA 5.0)

Cell wall organisation > cellulose > cellulose modification > class-B endo-1,4-beta-glucanase (4):
Horvu_MOREX_6H01G454500, Horvu_MOREX_7H01G239400, Horvu_MOREX_1H01G516100, Horvu_MOREX_2H01G462100

Cell wall organisation > cellulose > cellulose modification > class-C endo-1,4-beta-glucanase (3):
Horvu_MOREX_3H01G189500, Horvu_MOREX_2H01G748600, Horvu_MOREX_1H01G554800

Identifier: 21.1.3
Parent bin: Cell wall organisation > cellulose
Child terms with annotated genes: Cell wall organisation > cellulose > cellulose modification > class-B endo-1,4-beta-glucanase (4); Cell wall organisation > cellulose > cellulose modification > class-C endo-1,4-beta-glucanase (3)
